lipid IVA biosynthesis

Organism: Oryza glaberrima
Source: OglaberrimaCyc enzyme list, placed on PMN pathways by enzyme name (computationally predicted pathway/genome database)

Steps:
1. UDP-N-acetyl-α-D-glucosamine + a (3R)-3-hydroxytetradecanoyl-[acp] => UDP-3-O-[(3R)-3-hydroxymyristoyl]-N-acetyl-α-D-glucosamine + a soluble [acyl-carrier protein] (EC 2.3.1.129; UDPNACETYLGLUCOSAMACYLTRANS-RXN)
   enzyme: UDP-N-acetylglucosamine acyltransferase, encoded by ORGLA01G0240900
2. UDP-3-O-[(3R)-3-hydroxymyristoyl]-N-acetyl-α-D-glucosamine + H2O => UDP-3-O-[(3R)-3-hydroxymyristoyl]-α-D-glucosamine + acetate (EC 3.5.1.108; UDPACYLGLCNACDEACETYL-RXN)
   enzyme: UDP-3-O-acyl-N-acetylglucosamine deacetylase, encoded by ORGLA03G0086700
3. a (3R)-3-hydroxytetradecanoyl-[acp] + UDP-3-O-[(3R)-3-hydroxymyristoyl]-α-D-glucosamine => UDP-2-N,3-O-bis[(3R)-3-hydroxytetradecanoyl]-α-D-glucosamine + a soluble [acyl-carrier protein] + H+ (EC 2.3.1.191; UDPHYDROXYMYRGLUCOSAMNACETYLTRANS-RXN)
   enzyme: UDP-3-O-(3-hydroxymyristoyl)glucosamine N-acyltransferase, encoded by ORGLA07G0019700
4. H2O + UDP-2-N,3-O-bis[(3R)-3-hydroxytetradecanoyl]-α-D-glucosamine => 2 H+ + lipid X (E. coli) + UMP (EC 3.6.1.54; LIPIDXSYNTHESIS-RXN)
   no enzyme is linked to this step in the database
5. lipid X (E. coli) + UDP-2-N,3-O-bis[(3R)-3-hydroxytetradecanoyl]-α-D-glucosamine => lipid A disaccharide (E. coli) + UDP + H+ (EC 2.4.1.182; LIPIDADISACCHARIDESYNTH-RXN)
   no enzyme is linked to this step in the database
6. lipid A disaccharide (E. coli) + ATP => lipid IVA (E. coli) + ADP + H+ (EC 2.7.1.130; TETRAACYLDISACC4KIN-RXN)
   enzyme: tetraacyldisaccharide 4'-kinase, encoded by ORGLA07G0001800

Genes (4): ORGLA01G0240900, ORGLA03G0086700, ORGLA07G0019700, ORGLA07G0001800

Identifier: NAGLIPASYN-PWY
Synonyms: lipid-A-precursor biosynthesis (E. coli)
Pathway class: Lipid IVA Biosynthesis
Linked pathways: UDP-N-acetyl-α-D-glucosamine -> UDP-N-acetyl-D-glucosamine biosynthesis I; lipid IVA (E. coli) -> Kdo transfer to lipid IVA I; a (3R)-3-hydroxytetradecanoyl-[acp] -> palmitate biosynthesis II (bacteria and plants)
Evidence in the reference record: experimental

Summary (from the reference record of this pathway):
Lipid A is a major cell envelop component of Gram-negative bacteria. There is no evidence of existence of lipid A in plants. However many gene homologous of the pathway have been identified from the Arabidopsis genome. It suggests that plants may use a similar pathway in synthesizing structural-similar compounds.
